# Cytoskeleton organisation > actin and tubulin folding > post-CCT Tubulin folding pathway > TFC tubulin folding cofactors > cofactor (TFC-A)

Organism: Amborella trichopoda
Source: MapMan bin assignment (PLAZA 5.0)

Genes assigned to this bin (1):
- ATR0594G180

Identifier: 20.3.3.1.1
Parent bin: Cytoskeleton organisation > actin and tubulin folding > post-CCT Tubulin folding pathway > TFC tubulin folding cofactors
